C5-Branched dibasic acid metabolism - Ornithinimicrobium cryptoxanthini
KEGG pathway ocp00660
Organism: Ornithinimicrobium cryptoxanthini (Prokaryotes > Bacteria > Actinomycetota > Ornithinimicrobium)
Projected from a reference pathway through KEGG orthologs, so not all of it need apply to this organism.
Class: Metabolism > Carbohydrate metabolism

[Isoleucine biosynthesis, pyruvate => 2-oxobutanoate (module M00535, partly present)]
1. Pyruvate => (R)-2-Methylmalate. Reaction R07399. No gene is listed for this step.
2. (R)-2-Methylmalate <=> 2-Methylmaleate. (R)-2-Methylmalate <=> 2-Methylmaleate + H2O (R03896, EC 4.2.1.35). Catalysed by 3-isopropylmalate/(R)-2-methylmalate dehydratase large subunit: leuC (NF557_14110); 3-isopropylmalate/(R)-2-methylmalate dehydratase small subunit: leuD (NF557_14115).
3. 2-Methylmaleate <=> D-erythro-3-Methylmalate. 2-Methylmaleate + H2O <=> D-erythro-3-Methylmalate (R03898, EC 4.2.1.35). Catalysed by 3-isopropylmalate/(R)-2-methylmalate dehydratase large subunit: leuC; 3-isopropylmalate/(R)-2-methylmalate dehydratase small subunit: leuD.
4. D-erythro-3-Methylmalate <=> 2-Oxobutanoate. 2-Oxobutanoate + CO2 + NADH + H+ <=> D-erythro-3-Methylmalate + NAD+ (R00994, EC 1.1.1.85). Catalysed by 3-isopropylmalate dehydrogenase: NF557_14105.

[Further reactions]
  Pyruvate => (S)-2-Acetolactate. (S)-2-Acetolactate + CO2 <=> 2 Pyruvate (R00226, EC 2.2.1.6). Catalysed by acetolactate synthase I/II/III large subunit: NF557_15230; acetolactate synthase I/III small subunit: ilvN (NF557_15225).
  Itaconate <=> Itaconyl-CoA. ATP + Itaconate + CoA <=> ADP + Orthophosphate + Itaconyl-CoA (R02404, EC 6.2.1.5). Catalysed by succinyl-CoA synthetase alpha subunit: sucD (NF557_04545); succinyl-CoA synthetase beta subunit: sucC (NF557_04540).
  Itaconyl-CoA <=> Itaconate. Succinyl-CoA + Itaconate <=> Succinate + Itaconyl-CoA (R02407, EC 2.8.3.-). Catalysed by itaconate CoA-transferase: NF557_15900.
  (S)-2-Methylmalate <=> (3S)-Citramalyl-CoA. Succinyl-CoA + (S)-2-Methylmalate <=> Succinate + (3S)-Citramalyl-CoA (R03154, EC 2.8.3.22). Catalysed by itaconate CoA-transferase: NF557_15900.
